IAA biosynthesis I

Organism: Fragaria vesca
Source: Plant Reactome R-FVE-1119486; GO: obsolete indoleacetic acid biosynthetic process via tryptophan (GO:0009848)

Inferred computationally, by protein orthology, from the curated rice pathway; names of forms and residue numbers follow that pathway's proteins.

Parent pathway: Hormone signaling, transport, and metabolism

Steps, following the curated links (steps without a link are placed after those that make their inputs):

1. Tryptophan aminotransferase
Inputs: 2OG + L-Trp
Outputs: L-Glu + indole-3-pyruvate
Compartment: cytosol
Enzyme or catalyst: Homologues of Tryptophan aminotransferase (LOC_OS05G07720.1), L-tryptophan:2-oxoglutarate transaminase activity (EC 2.6.1.27)
Where:
  2OG = 2-oxoglutarate(2-)
  L-Trp = L-tryptophan zwitterion
  L-Glu = L-glutamate(1-)
  indole-3-pyruvate = 3-(indol-3-yl)pyruvic acid
  Homologues of Tryptophan aminotransferase (LOC_OS05G07720.1) = any of mrna31790.1-v1.0-hybrid, mrna03586.1-v1.0-hybrid, mrna31791.1-v1.0-hybrid, mrna14327.1-v1.0-hybrid
Followed by: step 2

2. Indole-3-pyruvate decarboxylase
Inputs: indole-3-pyruvate
Outputs: CO2 + indole acetaldehyde
Compartment: cytosol
Enzyme or catalyst: Indole-3-pyruvic acid decarboxylase, indolepyruvate decarboxylase activity (EC 4.1.1.74)
Where:
  indole acetaldehyde = indol-3-ylacetaldehyde
  Indole-3-pyruvic acid decarboxylase = any of Homologues of Indole-3-pyruvic acid decarboxylase (LOC_OS07G49250.1), Homologues of tartronate-semialdehyde synthase
  Homologues of Indole-3-pyruvic acid decarboxylase (LOC_OS07G49250.1) = any of mrna29815.1-v1.0-hybrid, mrna13476.1-v1.0-hybrid, mrna07945.1-v1.0-hybrid
  Homologues of tartronate-semialdehyde synthase = any of mrna29815.1-v1.0-hybrid, mrna13476.1-v1.0-hybrid, mrna07945.1-v1.0-hybrid
Followed by: step 8

3. indole-3-pyruvate+O2+NADPH+H+->indole-3-acetate+CO2+NADP++H2O
Inputs: indole-3-pyruvate + O2 + NADPH + H+
Outputs: IAA + CO2 + NADP+ + H2O
Compartment: cytosol
Where:
  IAA = indole-3-acetic acid

4. Aromatic-L-amino-acid decarboxylase
Inputs: L-Trp
Outputs: CO2 + tryptamine
Compartment: cytosol
Enzyme or catalyst: Homologues of Tryptophan decarboxylase (LOC_OS08G04560.1), aromatic-L-amino-acid decarboxylase activity (EC 4.1.1.28)
Where:
  Homologues of Tryptophan decarboxylase (LOC_OS08G04560.1) = any of mrna02422.1-v1.0-hybrid, mrna08353.1-v1.0-hybrid, mrna02421.1-v1.0-hybrid
Followed by: step 5, step 6
Leads on, in another pathway, to: Strictosidine synthase (in Secologanin and strictosidine biosynthesis); tryptamine+NAD(P)H+H++O2->serotonin+NAD(P)++H2 (in Hydroxycinnamic acid serotonin amides biosynthesis)

5. tryptamine+H2O+O2->ammonia+indole acetaldehyde+H2O2
Inputs: tryptamine + H2O + O2
Outputs: NH3 + indole acetaldehyde + H2O2
Compartment: cytosol
Enzyme or catalyst: Homologues of Amine oxidase, primary methylamine oxidase activity (EC 1.4.3.21)
Where:
  Homologues of Amine oxidase = any of mrna09878.1-v1.0-hybrid, mrna09879.1-v1.0-hybrid, mrna15453.1-v1.0-hybrid
Followed by: step 8

6. tryptamine+O2+NADPH->N-hydroxyl-tryptamine+H2O+NADP+
Inputs: tryptamine + O2 + NADPH + H+
Outputs: N-hydroxyl-tryptamine + H2O + NADP+
Compartment: cytosol
Enzyme or catalyst: Homologues of YUCCA like (LOC_OS01G45760.1), oxidoreductase activity, acting on paired donors, with incorporation or reduction of molecular oxygen, NAD(P)H as one donor, and incorporation of one atom of oxygen (EC 1.14.13)
Where:
  Homologues of YUCCA like (LOC_OS01G45760.1) = any of mrna00528.1-v1.0-hybrid, mrna08377.1-v1.0-hybrid

7. L-tryptophan+NADPH+O2->indole-3-acetaldoxime+CO2+NADP++H2O
Inputs: L-Trp + NADPH + H+ + O2
Outputs: indole-3-acetaldoxime + CO2 + NADP+ + H2O
Compartment: cytosol
Enzyme or catalyst: mrna02395.1-v1.0-hybrid, tryptophan N-monooxygenase activity (EC 1.14.14.156)
Where:
  indole-3-acetaldoxime = indol-3-ylacetaldehyde oxime
Followed by: step 9, step 8

8. Indole-3-acetaldehyde oxidase
Inputs: indole acetaldehyde + O2 + H2O
Outputs: IAA + H2O2
Compartment: cytosol
Enzyme or catalyst: mrna07687.1-v1.0-hybrid, indole-3-acetaldehyde oxidase activity (EC 1.2.3.7)

9. indole-3-acetaldoxime->indole-3-acetonitrile+H2O
Inputs: indole-3-acetaldoxime
Outputs: indole-3-acetonitrile + H2O
Compartment: cytosol
Enzyme or catalyst: Homologues of Indole-3-acetaldoxime dehydratase (LOC_OS01G12740.1), indoleacetaldoxime dehydratase activity (EC 4.8.1.3)
Where:
  Homologues of Indole-3-acetaldoxime dehydratase (LOC_OS01G12740.1) = any of mrna09982.1-v1.0-hybrid, mrna27568.1-v1.0-hybrid, mrna09979.1-v1.0-hybrid, mrna32508.1-v1.0-hybrid, mrna09988.1-v1.0-hybrid, mrna09970.1-v1.0-hybrid, mrna27364.1-v1.0-hybrid, mrna34704.1-v1.0-hybrid, mrna19279.1-v1.0-hybrid, mrna34951.1-v1.0-hybrid, mrna09984.1-v1.0-hybrid, mrna22676.1-v1.0-hybrid

Members (29): mrna00528.1-v1.0-hybrid, mrna02395.1-v1.0-hybrid, mrna02421.1-v1.0-hybrid, mrna02422.1-v1.0-hybrid, mrna03586.1-v1.0-hybrid, mrna07687.1-v1.0-hybrid, mrna07945.1-v1.0-hybrid, mrna08353.1-v1.0-hybrid, mrna08377.1-v1.0-hybrid, mrna09878.1-v1.0-hybrid, mrna09879.1-v1.0-hybrid, mrna09970.1-v1.0-hybrid, mrna09979.1-v1.0-hybrid, mrna09982.1-v1.0-hybrid, mrna09984.1-v1.0-hybrid, mrna09988.1-v1.0-hybrid, mrna13476.1-v1.0-hybrid, mrna14327.1-v1.0-hybrid, mrna15453.1-v1.0-hybrid, mrna19279.1-v1.0-hybrid, mrna22676.1-v1.0-hybrid, mrna27364.1-v1.0-hybrid, mrna27568.1-v1.0-hybrid, mrna29815.1-v1.0-hybrid, mrna31790.1-v1.0-hybrid, mrna31791.1-v1.0-hybrid, mrna32508.1-v1.0-hybrid, mrna34704.1-v1.0-hybrid, mrna34951.1-v1.0-hybrid